Organism: Clostridium muellerianum. Proteins placed by automatic annotation (unreviewed entries).

Member: phosphate acyltransferase (EC 2.3.1.274). Genes: plsX (HBE96_24060, A0A7Y0HRC1)
  a fatty acyl-[ACP] + phosphate = an acyl phosphate + holo-[ACP] [RHEA:42292]

Pathway: phospholipid metabolism (lipid metabolism) in Clostridium muellerianum.
